One subsystem of EMBL GEMs Enterococcus haemoperoxidus ATCC BAA 382, a genome-scale metabolic model of Enterococcus haemoperoxidus ATCC BAA 382: 38 reactions and 1 gene.
The model file names no subsystems; reactions are grouped by the subsystem or pathway that their identifiers have in BiGG, VMH, KEGG or MetaCyc, so a group may be only a fragment of its pathway.

1. (R)-Propane-1,2-diol transport via diffusion (extracellular to periplasm)
   (R)-Propane-1,2-diol [extracellular space] <=> (R)-Propane-1,2-diol [periplasm]

2. 23cAMP transport via diffusion (extracellular to periplasm)
   2',3'-Cyclic AMP [extracellular space] <=> 2',3'-Cyclic AMP [periplasm]

3. 23cCMP transport via diffusion (extracellular to periplasm)
   2',3'-Cyclic CMP [extracellular space] <=> 2',3'-Cyclic CMP [periplasm]

4. 23cGMP transport via diffusion (extracellular to periplasm)
   2',3'-Cyclic GMP [extracellular space] <=> 2',3'-Cyclic GMP [periplasm]

5. 23cUMP transport via diffusion (extracellular to periplasm)
   2',3'-Cyclic UMP [extracellular space] <=> 2',3'-Cyclic UMP [periplasm]

6. Adenine transport via diffusion (extracellular to periplasm)
   Adenine [extracellular space] <=> Adenine [periplasm]

7. Allantoin transport via diffusion (extracellular to periplasm)
   Allantoin [extracellular space] <=> Allantoin [periplasm]

8. L-ascorbate transport via diffusion (extracellular to periplasm)
   L-Ascorbate [extracellular space] <=> L-Ascorbate [periplasm]

9. Calcium (Ca+2) transport via diffusion (extracellular to periplasm), EC 3.6.3.8
   Calcium [extracellular space] <=> Calcium [periplasm]

10. Cadmium (Cd+2) transport via diffusion (extracellular to periplasm)
   Cadmium [extracellular space] <=> Cadmium [periplasm]

11. Citrate transport via diffusion (extracellular to periplasm)
   Citrate [extracellular space] <=> Citrate [periplasm]

12. Chloride (Cl-1) transport via diffusion (extracellular to periplasm)
   Chloride [extracellular space] <=> Chloride [periplasm]

13. L-carnitine transport via diffusion (extracellular to periplasm)
   L-Carnitine [extracellular space] <=> L-Carnitine [periplasm]

14. Copper (Cu+2) transport via diffusion (extracellular to periplasm)
   Cu2+ [extracellular space] <=> Cu2+ [periplasm]

15. D-arabinose transport via diffusion (extracellular to periplasm)
   D Arabinose [extracellular space] <=> D Arabinose [periplasm]
   Genes: WP_010763176.1

16. Fructose 6-phosphate transport via diffusion (extracellular to periplasm)
   D-Fructose 6-phosphate [extracellular space] <=> D-Fructose 6-phosphate [periplasm]

17. Glycero-3-phosphoethanolamine transport via diffusion (extracellular to periplasm)
   Sn-Glycero-3-phosphoethanolamine [extracellular space] <=> Sn-Glycero-3-phosphoethanolamine [periplasm]

18. Glucose 6-phosphate transport via diffusion (extracellular to periplasm)
   D-Glucose 6-phosphate [extracellular space] <=> D-Glucose 6-phosphate [periplasm]

19. D-galactose transport via diffusion (extracellular to periplasm)
   D-Galactose [extracellular space] <=> D-Galactose [periplasm]

20. D-glucosamine 6-phosphate transport via diffusion (extracellular to periplasm)
   D-Glucosamine 6-phosphate [extracellular space] <=> D-Glucosamine 6-phosphate [periplasm]

21. Gamma-butyrobetaine transport via diffusion (extracellular to periplasm)
   Gamma-butyrobetaine [extracellular space] <=> Gamma-butyrobetaine [periplasm]

22. Glucose transport via diffusion (extracellular to periplasm)
   D-Glucose [extracellular space] <=> D-Glucose [periplasm]

23. Guanosine transport via diffusion (extracellular to periplasm)
   Guanosine [extracellular space] <=> Guanosine [periplasm]

24. H2O transport via diffusion (extracellular to periplasm)
   H2O [extracellular space] <=> H2O [periplasm]
   Genes: none (spontaneous)

25. Hypoxanthine transport via diffusion (extracellular to periplasm)
   Hypoxanthine [extracellular space] <=> Hypoxanthine [periplasm]

26. Citrate transport via diffusion extracellular to periplasm
   Isocitrate [extracellular space] <=> Isocitrate [periplasm]

27. Potassium transport via diffusion (extracellular to periplasm)
   Potassium [extracellular space] <=> Potassium [periplasm]

28. Lactose transport via diffusion (extracellular to periplasm)
   Lactose [extracellular space] <=> Lactose [periplasm]

29. Mannose 6-phosphate transport via diffusion (extracellular to periplasm)
   D-Mannose 6-phosphate [extracellular space] <=> D-Mannose 6-phosphate [periplasm]

30. Magnesium (Mg+2) transport via diffusion (extracellular to periplasm)
   Magnesium [extracellular space] <=> Magnesium [periplasm]

31. Manganese (Mn+2) transport via diffusion (extracellular to periplasm)
   Mn2+ [extracellular space] <=> Mn2+ [periplasm]

32. Ammonia transport via diffusion (extracellular to periplasm)
   Ammonium [extracellular space] <=> Ammonium [periplasm]
   Genes: none (spontaneous)

33. Nickel transport via diffusion (extracellular to periplasm)
   Nickel [extracellular space] <=> Nickel [periplasm]

34. Nitrite transport via diffusion (extracellular to periplasm)
   Nitrite [extracellular space] <=> Nitrite [periplasm]

35. Putrescine transport via diffusion (extracellular to periplasm)
   Putrescine [extracellular space] <=> Putrescine [periplasm]

36. Salicin transport transport via diffusion extracellular to periplasm
   Salicin [extracellular space] <=> Salicin [periplasm]
   Genes: WP_010763176.1

37. Succinate transport via diffusion (extracellular to periplasm)
   Succinate [extracellular space] <=> Succinate [periplasm]

38. UMP transport via diffusion (extracellular to periplasm)
   UMP [extracellular space] <=> UMP [periplasm]

Subsystem: Transport, Outer Membrane Porin